EMBL GEMs Kitasatospora cheerisanensis KCTC 2395: Histidine metabolism
Organism: Kitasatospora cheerisanensis KCTC 2395
17 reactions and 18 genes.
The model file names no subsystems; reactions are grouped by the subsystem or pathway that their identifiers have in BiGG, VMH, KEGG or MetaCyc, so a group may be only a fragment of its pathway.

reaction | equation | compartment | EC | gene rule | PMID
Allantoate amidinohydrolase  reversible | Allantoate + H2O <-> (-)-Ureidoglycolate + Urea | cytosol | 3.5.3.4 | WP_035872068.1 | -
Phosphoribosylpyrophosphate synthetase | ATP + Alpha-D-Ribose 5-phosphate <-> AMP + H+ + 5-Phospho-alpha-D-ribose 1-diphosphate | cytosol | 2.7.6.1 | WP_035865357.1 | -
ATP phosphoribosyltransferase | ATP + 5-Phospho-alpha-D-ribose 1-diphosphate -> Diphosphate + 1-(5-Phosphoribosyl)-ATP | cytosol | 2.4.2.17 | WP_035859609.1 | -
Phosphoribosyl-ATP pyrophosphatase | H2O + 1-(5-Phosphoribosyl)-ATP -> H+ + Diphosphate + 1-(5-Phosphoribosyl)-AMP | cytosol | 3.6.1.31 | WP_035859611.1 | -
Phosphoribosyl-AMP cyclohydrolase | H2O + 1-(5-Phosphoribosyl)-AMP -> 1-(5-Phosphoribosyl)-5-[(5-phosphoribosylamino)methylideneamino]imidazole-4-carboxamide | cytosol | 3.5.4.19 | WP_035861522.1 | -
1-(5-phosphoribosyl)-5-[(5-phosphoribosylamino)methylideneamino)imidazole-4-carboxamide isomerase | 1-(5-Phosphoribosyl)-5-[(5-phosphoribosylamino)methylideneamino]imidazole-4-carboxamide <-> 5-[(5-phospho-1-deoxyribulos-1-ylamino)methylideneamino]-1-(5-phosphoribosyl)imidazole-4-carboxamide | cytosol | 5.3.1.16 | WP_035861549.1 | -
Imidazole-glycerol-3-phosphate synthase | L-Glutamine + 5-[(5-phospho-1-deoxyribulos-1-ylamino)methylideneamino]-1-(5-phosphoribosyl)imidazole-4-carboxamide -> 5-Amino-1-(5-Phospho-D-ribosyl)imidazole-4-carboxamide + D-erythro-1-(Imidazol-4-yl)glycerol 3-phosphate + L-Glutamate + H+ | cytosol | 4.1.3.- | WP_035861543.1 | -
Imidazoleglycerol-phosphate dehydratase | D-erythro-1-(Imidazol-4-yl)glycerol 3-phosphate -> H2O + 3-(Imidazol-4-yl)-2-oxopropyl phosphate | cytosol | 4.2.1.19 | WP_035861560.1 | -
Histidinol-phosphate transaminase | L-Glutamate + 3-(Imidazol-4-yl)-2-oxopropyl phosphate -> 2-Oxoglutarate + L-Histidinol phosphate | cytosol | 2.6.1.9 | WP_035861568.1 or WP_035864531.1 or WP_035867138.1 | -
Histidinol-phosphatase | H2O + L-Histidinol phosphate -> L-Histidinol + Phosphate | cytosol | 3.1.3.15 | WP_035873649.1 or WP_084223192.1 | -
Histidinol dehydrogenase | H2O + L-Histidinol + 2 NAD+ -> 3 H+ + L-Histidine + 2 NADH | cytosol | 1.1.1.23 | WP_051652930.1 | -
Histidase r | L-Histidine -> Ammonium + Urocanate | cytosol | 4.3.1.3 | WP_084223620.1 | -
Urocanase | H2O + Urocanate -> 4-Imidazolone-5-propanoate | cytosol | 4.2.1.49 | WP_051653083.1 | -
Imidazolonepropionase | H2O + 4-Imidazolone-5-propanoate -> H+ + N-Formimidoyl-L-glutamate | cytosol | 3.5.2.7 | WP_035863280.1 | -
Formimidoylglutamase | H+ + H2O + N-Formimidoyl-L-glutamate -> L-Glutamate + Formamide | cytosol | 3.5.3.8 | - | -
FORGLUIH | 2 H+ + H2O + N-Formimidoyl-L-glutamate -> Ammonia + N-Formyl-L-glutamate | cytosol | 3.5.3.13 | WP_035863281.1 | -
N-Formyl-L-glutamate amidohydrolase | H2O + N-Formyl-L-glutamate -> Formate + L-Glutamate + 2 H+ | cytosol | 3.5.1.68 | - | -